Organism: Quercus lobata
Source: MapMan bin assignment (PLAZA 5.0)

Genes assigned to this bin (2):
- QL11p056319
- QL11p056323

MapMan bin: Protein modification > glycosylation > N-linked glycosylation > complex N-glycan maturation > N-acetylglucosamine transferase (GnT-I)
Identifier: 18.1.1.6.5
Parent bin: Protein modification > glycosylation > N-linked glycosylation > complex N-glycan maturation
